One subsystem of EMBL GEMs Bacillus cellulosilyticus DSM 2522, a genome-scale metabolic model of Bacillus cellulosilyticus DSM 2522: 75 reactions and 65 genes.
The model file names no subsystems; reactions are grouped by the subsystem or pathway that their identifiers have in BiGG, VMH, KEGG or MetaCyc, so a group may be only a fragment of its pathway.

1. S-Propane-1,2-diol facilitated transport
   (S)-Propane-1,2-diol [extracellular space] <=> (S)-Propane-1,2-diol [cytosol]

2. 2-dehydro-D-gluconate reductase (NADH)
   H+ + NADH + 2-Dehydro-D-gluconate => D-Gluconate + NAD+  (cytosol)
   Genes: WP_013488639.1

3. 5-dehydro-D-gluconate reductase, EC 1.1.1.69
   5-Dehydro-D-gluconate + H+ + NADPH <=> D-Gluconate + NADP+  (cytosol)
   Genes: WP_013488373.1

4. Gluconokinase, EC 2.7.1.12
   ATP + D-Gluconate => 6-Phospho-D-gluconate + ADP + H+  (cytosol)
   Genes: WP_013489426.1

5. 2-dehydro-D-gluconate reductase (NADPH), EC 1.1.1.215
   H+ + NADPH + 2-Dehydro-D-gluconate => D-Gluconate + NADP+  (cytosol)
   Genes: WP_013488639.1

6. Arbutin 6-phosphate glucohydrolase, EC 3.2.1.86
   Arbutin 6-phosphate + H2O => D-Glucose 6-phosphate + Hydroquinone  (cytosol)
   Genes: WP_013489385.1

7. Phosphoglucomutase, EC 5.4.2.5
   D-Glucose 1-phosphate <=> D-Glucose 6-phosphate  (cytosol)
   Genes: WP_013486802.1

8. Alpha,alpha-trehalose-phosphate synthase (UDP-forming), EC 2.4.1.15
   D-Glucose 6-phosphate + UDPglucose => H+ + Alpha,alpha'-Trehalose 6-phosphate + UDP  (cytosol)

9. Trehalose-6-phosphate hydrolase, EC 3.2.1.93
   H2O + Alpha,alpha'-Trehalose 6-phosphate => D-Glucose 6-phosphate + D-Glucose  (cytosol)
   Genes: WP_013487538.1

10. Xylose isomerase, EC 5.3.1.5
   D-Glucose <=> D-Fructose  (cytosol)
   Genes: WP_013487174.1

11. Hexokinase (D-fructose:ATP), EC 2.7.1.4
   ATP + D-Fructose => ADP + D-Fructose 6-phosphate + H+  (cytosol)
   Genes: WP_013488355.1

12. D-fructose 6-phosphate phosphatase
   D-Fructose 6-phosphate + H2O => D-Fructose + Phosphate  (cytosol)
   Genes: WP_013487187.1 or WP_013488937.1

13. Mannose-6-phosphate isomerase, EC 5.3.1.8
   D-Mannose 6-phosphate <=> D-Fructose 6-phosphate  (cytosol)
   Genes: WP_013490168.1

14. Alcohol dehydrogenase (glycerol), EC 1.1.1.72
   D-Glyceraldehyde + H+ + NADH <=> Glycerol + NAD+  (cytosol)
   Genes: WP_013487947.1

15. Glycerol kinase, EC 2.7.1.30
   ATP + Glycerol => ADP + Glycerol 3-phosphate + H+  (cytosol)
   Genes: WP_013487987.1

16. Glycerol-3-phosphatase, EC 3.1.3.21
   Glycerol 3-phosphate + H2O => Glycerol + Phosphate  (cytosol)
   Genes: WP_013487187.1 or WP_013488937.1

17. Alcohol dehydrogenase (butanol), EC 1.1.1, 1.1.1.-
   NAD+ + Butanol <=> Butanal + H+ + NADH  (cytosol)
   Genes: WP_013487947.1

18. Allantoate amidohydrolase, EC 3.5.3.9
   Allantoate + 2 H+ + 2 H2O => CO2 + 2 Ammonium + (-)-Ureidoglycolate  (cytosol)

19. N-acetyl-D-mannosamine kinase, EC 2.7.1.60
   N-Acetyl-D-mannosamine + ATP => N-Acetyl-D-mannosamine 6-phosphate + ADP + H+  (cytosol)
   Genes: WP_013490146.1

20. N-acetylmannosamine 6-phosphate epimerase, EC 5.1.3.9
   N-Acetyl-D-mannosamine 6-phosphate <=> N-Acetyl-D-glucosamine 6-phosphate  (cytosol)

21. N-acetylglucosamine-6-phosphate deacetylase, EC 3.5.1.25
   N-Acetyl-D-glucosamine 6-phosphate + H2O => Acetate + D-Glucosamine 6-phosphate  (cytosol)
   Genes: WP_013490268.1

22. Glucosamine-6-phosphate deaminase, EC 3.5.99.6
   D-Glucosamine 6-phosphate + H2O => D-Fructose 6-phosphate + Ammonium  (cytosol)
   Genes: WP_013490267.1

23. L-fucose isomerase, EC 5.3.1.3
   D Arabinose <=> D-Ribulose  (cytosol)
   Genes: WP_013489007.1

24. L-arabinose isomerase, EC 5.3.1.4
   L-Arabinose <=> L-Ribulose  (cytosol)
   Genes: WP_013487819.1

25. L-ribulokinase (L-ribulose), EC 2.7.1.16
   ATP + L-Ribulose => ADP + H+ + L-Ribulose 5-phosphate  (cytosol)
   Genes: WP_013487818.1

26. L-ribulose-phosphate 4-epimerase, EC 5.1.3.4
   L-Ribulose 5-phosphate <=> D-Xylulose 5-phosphate  (cytosol)
   Genes: WP_081457247.1

27. Arginine deiminase, EC 3.5.3.6
   L-Arginine + H2O => L-Citrulline + Ammonium  (cytosol)
   Genes: WP_013487062.1 or WP_013490739.1

28. L-ascorbate 6-phosphate lactonase, EC 3.1.1.-
   L-ascorbate-6-phosphate + H2O => 3-keto-L-gulonate-6-phosphate + H+  (cytosol)
   Genes: WP_013489809.1

29. 3-keto-L-gulonate 6-phosphate decarboxylase, EC 4.1.1.85
   3-keto-L-gulonate-6-phosphate + H+ => CO2 + L-Xylulose 5-phosphate  (cytosol)

30. L-xylulose 5-phosphate 3-epimerase, EC 5.1.3.22
   L-Xylulose 5-phosphate => L-Ribulose 5-phosphate  (cytosol)
   Genes: WP_081457247.1

31. 6-phospho-beta-glucosidase
   H2O + 6pgg c => D-Glucose 6-phosphate + D-Glucose  (cytosol)
   Genes: WP_013489385.1

32. 3,5-cyclic-nucleotide phosphodiesterase
   H2O + Cyclic diguanosine monophosphate => H+ + 5-Phosphoguanylyl(3->5)guanosine  (cytosol)
   Genes: WP_013486644.1 or WP_013487664.1 or WP_013488422.1 or WP_013488817.1 or WP_013490000.1 or WP_013490057.1 or WP_013490374.1 or WP_081457312.1

33. 2,4-dihydroxyhept-2-ene-1,7-dioic acid aldolase, EC 4.1.2.52
   2,4-Dihydroxyhept-2-enedioate => Pyruvate + Succinic semialdehyde  (cytosol)

34. Deoxyribokinase, EC 2.7.1.15
   ATP + Deoxyribose => 2-Deoxy-D-ribose 5-phosphate + ADP + H+  (cytosol)
   Genes: WP_013486924.1

35. Deoxyribose-phosphate aldolase, EC 4.1.2.4
   2-Deoxy-D-ribose 5-phosphate => Acetaldehyde + Glyceraldehyde 3-phosphate  (cytosol)
   Genes: WP_013488193.1

36. Aldehyde dehydrogenase (acetaldehyde, NAD), EC 1.2.1.5
   Acetaldehyde + H2O + NAD+ => Acetate + 2 H+ + NADH  (cytosol)
   Genes: WP_013487948.1

37. Tagatose-bisphosphate aldolase, EC 4.1.2.40
   D-Tagatose 1,6-biphosphate <=> Dihydroxyacetone phosphate + Glyceraldehyde 3-phosphate  (cytosol)

38. Phosphopentomutase 2 (deoxyribose), EC 5.4.2.7
   2-Deoxy-D-ribose 1-phosphate <=> 2-Deoxy-D-ribose 5-phosphate  (cytosol)
   Genes: WP_013488387.1

39. L-galactonate oxidoreductase, EC 1.1.1.
   L-Galactonate + NAD+ => H+ + NADH + D-Tagaturonate  (cytosol)

40. Glucuronate isomerase (D-galacturonate), EC 5.3.1.12
   D-Galacturonate <=> D-Tagaturonate  (cytosol)
   Genes: WP_013487173.1

41. A-galactosidase (melibiose), EC 3.2.1.22
   H2O + Melibiose => D-Galactose + D-Glucose  (cytosol)
   Genes: WP_013487710.1 or WP_013488053.1

42. Galactokinase, EC 2.7.1.6
   ATP + D-Galactose <=> ADP + Alpha-D-Galactose 1-phosphate + H+  (cytosol)
   Genes: WP_013487657.1

43. Glucuronate isomerase (D-glucuronate), EC 5.3.1.12
   D-Glucuronate <=> D-Fructuronate  (cytosol)
   Genes: WP_013487173.1

44. Mannonate oxidoreductase, EC 1.1.1.57
   D-Mannonate + NAD+ <=> D-Fructuronate + H+ + NADH  (cytosol)

45. Hydroxypyruvate reductase (NADH), EC 1.1.1.81
   H+ + Hydroxypyruvate + NADH => (R)-Glycerate + NAD+  (cytosol)
   Genes: WP_013487952.1 or WP_013488639.1

46. Tartronate semialdehyde reductase, EC 1.1.1.60
   2-Hydroxy-3-oxopropanoate + H+ + NADH <=> (R)-Glycerate + NAD+  (cytosol)
   Genes: WP_013487944.1

47. Hydroxypyruvate reductase (NADPH), EC 1.1.1.81
   H+ + Hydroxypyruvate + NADPH => (R)-Glycerate + NADP+  (cytosol)
   Genes: WP_013488639.1

48. Ketoinositol reductase
   Myo-Inositol + NADP+ <=> H+ + NADPH + 2-Inosose  (cytosol)
   Genes: WP_013486999.1 or WP_013487268.1

49. B-galactosidase, EC 3.2.1.23
   H2O + Lactose => D-Galactose + D-Glucose  (cytosol)
   Genes: WP_013487655.1 or WP_013489544.1

50. Maltodextrin glucosidase (maltoheptaose), EC 3.2.1.20
   H2O + Maltoheptaose => D-Glucose + Maltohexaose  (cytosol)
   Genes: WP_013487114.1 or WP_049786660.1

51. Maltodextrin glucosidase (maltohexaose), EC 3.2.1.20
   H2O + Maltohexaose => D-Glucose + Maltopentaose  (cytosol)
   Genes: WP_013487114.1 or WP_049786660.1

52. Maltodextrin glucosidase (maltopentaose), EC 3.2.1.74
   H2O + Maltopentaose => D-Glucose + Maltotetraose  (cytosol)
   Genes: WP_013487114.1 or WP_049786660.1

53. Maltodextrin glucosidase (maltotetraose)
   H2O + Maltotetraose => D-Glucose + Maltotriose  (cytosol)
   Genes: WP_013487114.1 or WP_049786660.1

54. Maltodextrin glucosidase (maltotriose), EC 3.2.1.20
   H2O + Maltotriose => D-Glucose + Maltose  (cytosol)
   Genes: WP_013487114.1 or WP_049786660.1

55. Methylmalonyl-CoA decarboxylase, EC 4.1.1.9
   H+ + (S)-Methylmalonyl-CoA => CO2 + Propanoyl-CoA  (cytosol)

56. Pyruvate synthase
   2-Oxobutanoate + CoA + Ferredoxin (oxidized form 4:2) <=> CO2 + H+ + Propanoyl-CoA + Ferredoxin (reduced form 4:2)  (cytosol)

57. 4-methyl-2-oxopentaoate dehydrogenase (ferredoxin)
   4-Methyl-2-oxopentanoate + CoA + Ferredoxin (oxidized form 4:2) <=> CO2 + H+ + Isovaleryl-CoA + Ferredoxin (reduced form 4:2)  (cytosol)

58. 3-methyl-2-oxobutanoate dehydrogenase (ferredoxin)
   3-Methyl-2-oxobutanoate + CoA + Ferredoxin (oxidized form 4:2) <=> CO2 + H+ + Isobutyryl-CoA + Ferredoxin (reduced form 4:2)  (cytosol)

59. Phosphate acetyltransferase, EC 2.3.1.8
   Phosphate + Propanoyl-CoA => CoA + Propanoyl phosphate  (cytosol)
   Genes: WP_013490686.1

60. Propionate kinase, EC 2.7.2.15
   ADP + Propanoyl phosphate <=> ATP + Propionate (n-C3:0)  (cytosol)
   Genes: WP_013489818.1

61. D-mannonate hydrolyase, EC 4.2.1.8
   D-Mannonate => 2-Dehydro-3-deoxy-D-gluconate + H2O  (cytosol)
   Genes: WP_013490320.1

62. 2-dehydro-3-deoxygluconokinase, EC 2.7.1.45
   2-Dehydro-3-deoxy-D-gluconate + ATP => 2-Dehydro-3-deoxy-D-gluconate 6-phosphate + ADP + H+  (cytosol)
   Genes: WP_013490270.1 or WP_013490322.1

63. Phosphofructokinase, EC 2.7.1.56
   ATP + D-Tagatose 6-phosphate => ADP + H+ + D-Tagatose 1,6-biphosphate  (cytosol)
   Genes: WP_013489798.1

64. Phosphoglycolate phosphatase, EC 3.1.3.18
   2-Phosphoglycolate + H2O => Glycolate + Phosphate  (cytosol)
   Genes: WP_013487072.1 or WP_013487255.1 or WP_013487350.1 or WP_013490143.1

65. Phosphomannomutase, EC 5.4.2.8
   D-Mannose 1-phosphate <=> D-Mannose 6-phosphate  (cytosol)
   Genes: WP_013490233.1

66. Mannose 6-phosphate phosphatase
   H2O + D-Mannose 6-phosphate => D-Mannose + Phosphate  (cytosol)
   Genes: WP_013487187.1 or WP_013488937.1 or WP_087942428.1

67. Hexokinase (D-mannose:ATP), EC 2.7.1.7
   ATP + D-Mannose => ADP + H+ + D-Mannose 6-phosphate  (cytosol)

68. Phosphopentomutase, EC 5.4.2, 5.4.2.2, 5.4.2.7
   Alpha-D-Ribose 1-phosphate <=> Alpha-D-Ribose 5-phosphate  (cytosol)
   Genes: WP_013488387.1

69. Ribose 5-phosphate phosphatase
   H2O + Alpha-D-Ribose 5-phosphate => Phosphate + D-Ribose  (cytosol)
   Genes: WP_013487187.1 or WP_013488937.1

70. Ribokinase, EC 2.7.1.15
   ATP + D-Ribose => ADP + H+ + Alpha-D-Ribose 5-phosphate  (cytosol)
   Genes: WP_013486924.1

71. Sucrose hydrolyzing enzyme, EC 3.2.1.48
   H2O + Sucrose => D-Fructose + D-Glucose  (cytosol)
   Genes: WP_013487114.1

72. Alpha,alpha-trehalase (periplasm), EC 3.2.1.28
   H2O + Trehalose => 2 D-Glucose  (periplasm)

73. UDPglucose 4-epimerase, EC 5.1.3.2
   UDPglucose <=> UDPgalactose  (cytosol)
   Genes: WP_013487658.1 or WP_013490176.1 or WP_013490189.1 or WP_013490261.1 or WP_013490635.1

74. Xylose isomerase, EC 5.3.1.5
   D-Xylose <=> D-Xylulose  (cytosol)
   Genes: WP_013487174.1

75. Xylulokinase, EC 2.7.1.17
   ATP + D-Xylulose => ADP + H+ + D-Xylulose 5-phosphate  (cytosol)
   Genes: WP_013487183.1

Subsystem: Alternate Carbon Metabolism